Glycerophospholipid metabolism in Pseudoduganella lutea

Class: Membrane lipid metabolism. Proteins placed by automatic annotation (unreviewed entries).

Member: glycerol-3-phosphate dehydrogenase [NAD(P)(+)] (EC 1.1.1.94); glycerol-3-phosphate dehydrogenase (NAD(+)) (EC 1.1.1.8). Genes: gpsA (EWM63_11575, A0A4P6KWK7)
  sn-glycerol 3-phosphate + NAD(+) = dihydroxyacetone phosphate + NADH + H(+) [RHEA:11092]
  sn-glycerol 3-phosphate + NADP(+) = dihydroxyacetone phosphate + NADPH + H(+) [RHEA:11096]
